Pentose and glucuronate interconversions - Halobacillus halophilus
KEGG pathway hhd00040
Organism: Halobacillus halophilus (Prokaryotes > Bacteria > Bacilli > Halobacillus)
Derived from the reference map by orthology, which does not show that the pathway is active here.
Class: Metabolism > Carbohydrate metabolism

## Reactions
* D-Xylulose <=> D-Xylulose 5-phosphate. ATP + D-Xylulose <=> ADP + D-Xylulose 5-phosphate (R01639, EC 2.7.1.17). Catalysed by xylulokinase: HBHAL_1579, xylB (HBHAL_1957).
* D-Glucose 1-phosphate => UDP-glucose. UTP + D-Glucose 1-phosphate <=> Diphosphate + UDP-glucose (R00289, EC 2.7.7.9). Catalysed by UTP--glucose-1-phosphate uridylyltransferase: gtaB1 (HBHAL_4069), gtaB2 (HBHAL_4180).
* 2,5-Dioxopentanoate => 2-Oxoglutarate. 2,5-Dioxopentanoate + NAD+ + H2O <=> 2-Oxoglutarate + NADH + H+ (R11768, EC 1.2.1.-). Catalysed by alpha-ketoglutaric semialdehyde dehydrogenase: HBHAL_1905.
* D-Xylose <=> D-Xylulose (R01432, EC 5.3.1.5). Catalysed by xylose isomerase: xylA (HBHAL_1956).
* D-Ribulose 5-phosphate <=> D-Xylulose 5-phosphate (R01529, EC 5.1.3.1). Catalysed by ribulose-phosphate 3-epimerase: rpe (HBHAL_2917).
